# Protein biosynthesis > ribosome biogenesis > large ribosomal subunit (LSU) > LSU proteome > component RPL35

Organism: Brachypodium distachyon
Source: MapMan bin assignment (PLAZA 5.0)

Genes assigned to this bin (2):
- LOC100824864 (60S ribosomal protein L35-4)
- LOC100820930 (60S ribosomal protein L35-2)

Identifier: 17.1.2.1.35
Parent bin: Protein biosynthesis > ribosome biogenesis > large ribosomal subunit (LSU) > LSU proteome
